Nucleotide excision repair - Gambusia affinis (western mosquitofish)
KEGG pathway gaf03420
Organism: Gambusia affinis (western mosquitofish) (Eukaryotes > Animals > Fishes > other Teleostei)
Derived from the reference map by orthology, which does not show that the pathway is active here.
Class: Genetic Information Processing > Replication and repair

Nucleotide excision repair (NER) is a mechanism to recognize and repair bulky DNA damage caused by compounds, environmental carcinogens, and exposure to UV-light. In humans hereditary defects in the NER pathway are linked to at least three diseases: xeroderma pigmentosum (XP), Cockayne syndrome (CS), and trichothiodystrophy (TTD). The repair of damaged DNA involves at least 30 polypeptides within two different sub-pathways of NER known as transcription-coupled repair (TCR-NER) and global genome repair (GGR-NER). TCR refers to the expedited repair of lesions located in the actively transcribed strand of genes by RNA polymerase II (RNAP II). In GGR-NER the first step of damage recognition involves XPC-hHR23B complex together with XPE complex (in prokaryotes, uvrAB complex). The following steps of GGR-NER and TCR-NER are similar.

Genes:
  cdk7 (122826204): cyclin-dependent kinase 7 isoform X1 [K02202; EC 2.7.11.22, 2.7.11.23]
  pole (122828646): DNA polymerase epsilon catalytic subunit A [K02324; EC 2.7.7.7]
  pole2 (122846463): DNA polymerase epsilon subunit 2 isoform X1 [K02325; EC 2.7.7.7]
  pole3 (122823849): DNA polymerase epsilon subunit 3 [K02326; EC 2.7.7.7]
  pold1 (122822358): DNA polymerase delta catalytic subunit [K02327; EC 2.7.7.7]
  pold2 (122828418): DNA polymerase delta subunit 2 [K02328]
  polr2a (122819954): DNA-directed RNA polymerase II subunit RPB1 [K03006; EC 2.7.7.6]
  polr2l (122821885): DNA-directed RNA polymerases I, II, and III subunit RPABC5 [K03007]
  polr2j (122834668): DNA-directed RNA polymerase II subunit RPB11-a [K03008]
  polr2k (122844204): DNA-directed RNA polymerases I, II, and III subunit RPABC4 [K03009]
  polr2b (122836751): DNA-directed RNA polymerase II subunit RPB2 [K03010; EC 2.7.7.6]
  polr2c (122835641): DNA-directed RNA polymerase II subunit RPB3 isoform X1 [K03011]
  polr2d (122832809): DNA-directed RNA polymerase II subunit RPB4 [K03012]
  polr2eb (122838808): DNA-directed RNA polymerases I, II, and III subunit RPABC1 [K03013]
  polr2f (122822165): DNA-directed RNA polymerases I, II, and III subunit RPABC2 [K03014]
  polr2g (122836918): DNA-directed RNA polymerase II subunit RPB7 [K03015]
  polr2h (122838332): DNA-directed RNA polymerases I, II, and III subunit RPABC3 [K03016]
  polr2i (122833042): DNA-directed RNA polymerase II subunit RPB9 isoform X1 [K03017]
  gtf2h1 (122835376): general transcription factor IIH subunit 1 [K03141]
  gtf2h2 (122828246): general transcription factor IIH subunit 2 isoform X1 [K03142]
  gtf2h3 (122828752): general transcription factor IIH subunit 3 [K03143]
  gtf2h4 (122843987): general transcription factor IIH subunit 4 [K03144]
  pold3 (122841284): DNA polymerase delta subunit 3 isoform X1 [K03504]
  pold4 (122829526): DNA polymerase delta subunit 4 [K03505]
  pole4 (122838513): DNA polymerase epsilon subunit 4 [K03506; EC 2.7.7.7]
  rbx1 (122822198): E3 ubiquitin-protein ligase RBX1 [K03868; EC 2.3.2.32]
  pcna (122826764): proliferating cell nuclear antigen [K04802]
  ccnh (122828191): cyclin-H [K06634]
  rpa1 (122833089): replication protein A 70 kDa DNA-binding subunit [K07466]
  122844992: replication protein A 70 kDa DNA-binding subunit-like [K07466]
  ddb2 (122835988): DNA damage-binding protein 2 isoform X1 [K10140]
  ercc8 (122828779): DNA excision repair protein ERCC-8 [K10570]
  cul4b (122837491): cullin-4B isoform X1 [K10609]
  cul4a (122843951): cullin-4A [K10609]
  ddb1 (122845961): DNA damage-binding protein 1 [K10610]
  rpa2 (122831660): replication protein A 32 kDa subunit [K10739]
  122843355: replication protein A 32 kDa subunit-like isoform X1 [K10739]
  rpa3 (122843914): replication protein A 14 kDa subunit [K10740]
  lig1 (122841388): DNA ligase 1 [K10747; EC 6.5.1.1, 6.5.1.6, 6.5.1.7]
  rfc1 (122830140): replication factor C subunit 1 isoform X1 [K10754]
  rfc2 (122833256): replication factor C subunit 2 [K10755]
  rfc4 (122838840): replication factor C subunit 4 [K10755]
  rfc5 (122827047): replication factor C subunit 5 isoform X1 [K10756]
  rfc3 (122844516): replication factor C subunit 3 [K10756]
  xpc (122832639): DNA repair protein complementing XP-C cells [K10838]
  rad23b (122819644): UV excision repair protein RAD23 homolog B isoform X1 [K10839]
  rad23aa (122821405): RAD23 homolog A, nucleotide excision repair protein a [K10839]
  cetn2 (122837035): caltractin isoform X1 [K10840]
  ercc6 (122842293): DNA excision repair protein ERCC-6 isoform X1 [K10841]
  mnat1 (122845573): CDK-activating kinase assembly factor MAT1 [K10842]
  ercc3 (122846524): general transcription and DNA repair factor IIH helicase subunit XPB [K10843; EC 5.6.2.4]
  ercc2 (122832710): general transcription and DNA repair factor IIH helicase subunit XPD [K10844; EC 5.6.2.3]
  gtf2h5 (122825426): general transcription factor IIH subunit 5 [K10845]
  ercc5 (122822746): DNA excision repair protein ERCC-5 homolog isoform X1 [K10846]
  xpa (122829773): DNA repair protein complementing XP-A cells [K10847]
  ercc4 (122822999): DNA repair endonuclease XPF isoform X1 [K10848; EC 3.1.-.-]
  ercc1 (122839935): DNA excision repair protein ERCC-1 [K10849]
  polr2m (122843668): DNA-directed RNA polymerase II subunit GRINL1A [K21987]
  uvssa (122837111): UV-stimulated scaffold protein A isoform X1 [K23720]
